Protein modification > phosphorylation > CAMK protein kinase superfamily > SNF1-related SnRK1 kinase complex > regulatory subunit gamma
Medicago truncatula, MapMan bin assignment (PLAZA 5.0)

Identifier: 18.4.5.1.3
Parent bin: Protein modification > phosphorylation > CAMK protein kinase superfamily > SNF1-related SnRK1 kinase complex

Genes assigned to this bin (3):
- Medtr4g103550
- Medtr3g116850
- Medtr5g038570
